FMN biosynthesis in Zobellia amurskyensis

Class: Cofactor biosynthesis. Proteins placed by automatic annotation (unreviewed entries).

Sub-pathway: FMN from riboflavin (ATP route)
Step 1 of 1: riboflavin kinase (EC 2.7.1.26); FAD synthase (EC 2.7.7.2). Genes: D9O36_04035 (A0A7X3D0D6)
  riboflavin + ATP = FMN + ADP + H(+) [RHEA:14357]
  FMN + ATP + H(+) = FAD + diphosphate [RHEA:17237]
